Organism: Jiangella anatolica. Proteins placed by automatic annotation (unreviewed entries).

Other members. Genes: C1I92_13750 (A0A2W2CBH3)

Pathway: acetoin degradation (ketone degradation) in Jiangella anatolica.
